Pathway: Glyoxylate and dicarboxylate metabolism - Xanthobacter dioxanivorans
KEGG pathway xdi00630
Organism: Xanthobacter dioxanivorans (Prokaryotes > Bacteria > Alphaproteobacteria > Xanthobacter)
Derived from the reference map by orthology, which does not show that the pathway is active here.
Class: Metabolism > Carbohydrate metabolism

Propanoyl-CoA metabolism, propanoyl-CoA => succinyl-CoA (module M00741, complete in this genome):
(1) Propanoyl-CoA => (S)-Methylmalonyl-CoA. ATP + Propanoyl-CoA + HCO3- <=> ADP + Orthophosphate + (S)-Methylmalonyl-CoA (R01859, EC 6.4.1.3). Catalysed by propionyl-CoA carboxylase alpha subunit: EZH22_17555; propionyl-CoA carboxylase beta subunit: EZH22_17560.
(2) (S)-Methylmalonyl-CoA => (R)-Methylmalonyl-CoA. (R)-Methylmalonyl-CoA <=> (S)-Methylmalonyl-CoA (R02765, EC 5.1.99.1). Catalysed by methylmalonyl-CoA/ethylmalonyl-CoA epimerase: mce (EZH22_23740).
(3) (R)-Methylmalonyl-CoA <=> Succinyl-CoA (R00833, EC 5.4.99.2). Catalysed by methylmalonyl-CoA mutase: scpA (EZH22_17535); methylmalonyl-CoA mutase, N-terminal domain: EZH22_28020.

Ethylmalonyl pathway (module M00373, partly present):
(1) Acetyl-CoA => Acetoacetyl-CoA. 2 Acetyl-CoA <=> CoA + Acetoacetyl-CoA (R00238, EC 2.3.1.9). Catalysed by acetyl-CoA C-acetyltransferase: EZH22_00350, EZH22_00425, bktB (EZH22_02600), EZH22_04520, EZH22_05245, bktB (EZH22_05815), EZH22_10300, EZH22_10520, EZH22_12385, EZH22_14360, EZH22_16335, EZH22_18200, EZH22_21895, EZH22_26605.
(2) Acetoacetyl-CoA => (R)-3-Hydroxybutanoyl-CoA. (R)-3-Hydroxybutanoyl-CoA + NADP+ <=> Acetoacetyl-CoA + NADPH + H+ (R01977, EC 1.1.1.36). Catalysed by acetoacetyl-CoA reductase: phbB (EZH22_26610).
(3) (R)-3-Hydroxybutanoyl-CoA => Crotonoyl-CoA. (R)-3-Hydroxybutanoyl-CoA <=> Crotonoyl-CoA + H2O (R03027, EC 4.2.1.55). Catalysed by 3-hydroxybutyryl-CoA dehydratase: EZH22_09630, EZH22_21710.
(4) Crotonoyl-CoA => (2S)-Ethylmalonyl-CoA. (2S)-Ethylmalonyl-CoA + NADP+ <=> Crotonoyl-CoA + CO2 + NADPH + H+ (R09291, EC 1.3.1.85). Catalysed by crotonyl-CoA carboxylase/reductase: ccrA (EZH22_01060).
(5) (2S)-Ethylmalonyl-CoA <=> (2R)-Ethylmalonyl-CoA (R09979, EC 5.1.99.1). Catalysed by methylmalonyl-CoA/ethylmalonyl-CoA epimerase: mce.
(6) (2R)-Ethylmalonyl-CoA <=> (2S)-Methylsuccinyl-CoA (R09292, EC 5.4.99.63). Catalysed by ethylmalonyl-CoA mutase: EZH22_01050.
(7) (2S)-Methylsuccinyl-CoA => 2-Methylfumaryl-CoA. (2S)-Methylsuccinyl-CoA + Electron-transferring flavoprotein <=> 2-Methylfumaryl-CoA + Reduced electron-transferring flavoprotein (R09293, EC 1.3.8.12). Catalysed by (2S)-methylsuccinyl-CoA dehydrogenase: EZH22_06665.
(8) 2-Methylfumaryl-CoA => L-erythro-3-Methylmalyl-CoA. L-erythro-3-Methylmalyl-CoA <=> 2-Methylfumaryl-CoA + H2O (R05076, EC 4.2.1.148). Catalysed by 2-methylfumaryl-CoA hydratase: EZH22_04685.
(9) L-erythro-3-Methylmalyl-CoA => Propanoyl-CoA + Glyoxylate. Propanoyl-CoA + Glyoxylate <=> L-erythro-3-Methylmalyl-CoA (R00934, EC 4.1.3.24). Catalysed by malyl-CoA/(S)-citramalyl-CoA lyase: EZH22_19265.
(10) Glyoxylate <=> L-Malyl-CoA. L-Malyl-CoA <=> Acetyl-CoA + Glyoxylate (R00473, EC 4.1.3.24). Catalysed by malyl-CoA/(S)-citramalyl-CoA lyase: EZH22_19265.
(11) L-Malyl-CoA => (S)-Malate. Reaction R10612. No gene is listed for this step.
(12) From the product of step 9: Propanoyl-CoA => (S)-Methylmalonyl-CoA. Reaction R01859 (EZH22_17555, EZH22_17560), as in step 1 of module M00741.
(13) (S)-Methylmalonyl-CoA => (R)-Methylmalonyl-CoA. Reaction R02765 (mce), as in step 2 of module M00741.
(14) (R)-Methylmalonyl-CoA => Succinyl-CoA. Reaction R00833 (scpA, EZH22_28020), as in step 3 of module M00741.

Glyoxylate cycle (module M00012, partly present):
(1) Acetyl-CoA + Oxaloacetate <=> Citrate. Citrate + CoA <=> Acetyl-CoA + H2O + Oxaloacetate (R00351, EC 2.3.3.1). Catalysed by citrate synthase: gltA (EZH22_18630).
(2) Citrate <=> cis-Aconitate. Citrate <=> cis-Aconitate + H2O (R01325, EC 4.2.1.3). Catalysed by aconitate hydratase: acnA (EZH22_27430).
(3) cis-Aconitate <=> Isocitrate. Isocitrate <=> cis-Aconitate + H2O (R01900, EC 4.2.1.3). Catalysed by aconitate hydratase: acnA.
(4) Isocitrate => Glyoxylate. Reaction R00479. No gene is listed for this step.
(5) Acetyl-CoA + Glyoxylate => (S)-Malate. (S)-Malate + CoA <=> Acetyl-CoA + H2O + Glyoxylate (R00472, EC 2.3.3.9). Catalysed by malate synthase: aceB (EZH22_07190). Alternatively: Reaction R00473 (EZH22_19265), as in step 10 of module M00373. Then: L-Malyl-CoA + H2O <=> (S)-Malate + CoA (R10612). No gene is listed for this reaction.
(6) (S)-Malate <=> Oxaloacetate. (S)-Malate + NAD+ <=> Oxaloacetate + NADH + H+ (R00342, EC 1.1.1.37). Catalysed by malate dehydrogenase: mdh (EZH22_03875), EZH22_17810.

Further reactions:
- D-Ribulose 1,5-bisphosphate => 2-Phosphoglycolate + 3-Phospho-D-glycerate. D-Ribulose 1,5-bisphosphate + Oxygen <=> 3-Phospho-D-glycerate + 2-Phosphoglycolate (R03140, EC 4.1.1.39). Catalysed by ribulose-bisphosphate carboxylase large chain: EZH22_07030; ribulose-bisphosphate carboxylase small chain: EZH22_07025.
- 2-Phosphoglycolate => Glycolate. 2-Phosphoglycolate + H2O <=> Glycolate + Orthophosphate (R01334, EC 3.1.3.18). Catalysed by phosphoglycolate phosphatase: EZH22_09585, gph (EZH22_17265), EZH22_18020.
- Glycolate + Oxygen <=> Glyoxylate + Hydrogen peroxide (R00475, EC 1.1.3.15). Catalysed by glycolate dehydrogenase FAD-linked subunit: EZH22_07170, EZH22_29620; glycolate dehydrogenase FAD-binding subunit: glcE (EZH22_07175), EZH22_29615; glycolate dehydrogenase iron-sulfur subunit: glcF (EZH22_07180), glcF (EZH22_29610).
- Glycine => L-Serine. 5,10-Methylenetetrahydrofolate + Glycine + H2O <=> Tetrahydrofolate + L-Serine (R00945, EC 2.1.2.1). Catalysed by glycine hydroxymethyltransferase: EZH22_20330.
- Hydroxypyruvate => D-Glycerate. D-Glycerate + NAD+ <=> Hydroxypyruvate + NADH + H+ (R01388, EC 1.1.1.26, 1.1.1.81). Catalysed by glyoxylate reductase: EZH22_27385; glyoxylate/hydroxypyruvate reductase: EZH22_03605, EZH22_09395; hydroxypyruvate reductase: EZH22_10925.
- Hydroxypyruvate => D-Glycerate. D-Glycerate + NADP+ <=> Hydroxypyruvate + NADPH + H+ (R01392, EC 1.1.1.79, 1.1.1.81). Catalysed by glyoxylate/hydroxypyruvate reductase: EZH22_03605, EZH22_09395; hydroxypyruvate reductase: EZH22_10925.
- Glycine => Ammonia. Glycine + Tetrahydrofolate + NAD+ <=> 5,10-Methylenetetrahydrofolate + Ammonia + CO2 + NADH + H+ (R01221, EC 1.4.1.27). Catalysed by glycine cleavage system P protein (glycine dehydrogenase) subunit 1: gcvPA (EZH22_08640); glycine cleavage system P protein (glycine dehydrogenase) subunit 2: gcvPB (EZH22_08635); dihydrolipoyl dehydrogenase: lpdA (EZH22_02010), EZH22_03840, lpdA (EZH22_21985); glycine cleavage system T protein (aminomethyltransferase): gcvT (EZH22_08655); glycine cleavage system H protein: gcvH (EZH22_08650).
- Glyoxylate => 2-Hydroxy-3-oxopropanoate. 2 Glyoxylate <=> 2-Hydroxy-3-oxopropanoate + CO2 (R00013, EC 4.1.1.47). Catalysed by tartronate-semialdehyde synthase: gcl (EZH22_11545).
- Oxalate => Formate. Oxalate <=> Formate + CO2 (R00522, EC 4.1.1.2). Catalysed by oxalate decarboxylase: EZH22_09280.
- Formate <=> CO2. Formate + NAD+ <=> H+ + CO2 + NADH (R00519, EC 1.17.1.9). Catalysed by formate dehydrogenase major subunit: fdnG (EZH22_14985), fdhF (EZH22_17405); formate dehydrogenase iron-sulfur subunit: fdxH (EZH22_14980), EZH22_17410; formate dehydrogenase subunit delta: EZH22_17395; formate dehydrogenase subunit gamma: EZH22_14975, EZH22_17415.
- Oxalyl-CoA => Formyl-CoA. Oxalyl-CoA <=> Formyl-CoA + CO2 (R01908, EC 4.1.1.8). Catalysed by oxalyl-CoA decarboxylase: oxc (EZH22_03160).
- Formyl-CoA => Oxalyl-CoA + Formate. Formyl-CoA + Oxalate <=> Formate + Oxalyl-CoA (R07290, EC 2.8.3.16). Catalysed by formyl-CoA transferase: frc (EZH22_03145), frc (EZH22_03155), frc (EZH22_16470).
- Glycolate <=> Glyoxylate. Glycolate + NADP+ <=> Glyoxylate + NADPH + H+ (R00465, EC 1.1.1.79). Catalysed by glyoxylate/hydroxypyruvate reductase: EZH22_03605, EZH22_09395.
- Glycolate => Glyoxylate. Glycolate + Acceptor <=> Glyoxylate + Reduced acceptor (R00476, EC 1.1.99.14). Catalysed by glycolate dehydrogenase FAD-linked subunit: EZH22_07170, EZH22_29620; glycolate dehydrogenase FAD-binding subunit: glcE, EZH22_29615; glycolate dehydrogenase iron-sulfur subunit: glcF.
- Glycolate <=> Glyoxylate. Glycolate + NAD+ <=> Glyoxylate + NADH + H+ (R00717, EC 1.1.1.26). Catalysed by glyoxylate reductase: EZH22_27385.
- L-Glutamate => L-Glutamine. ATP + L-Glutamate + Ammonia <=> ADP + Orthophosphate + L-Glutamine (R00253, EC 6.3.1.2). Catalysed by glutamine synthetase: EZH22_00125, EZH22_01375, EZH22_03435, EZH22_04880, EZH22_14410, glnA (EZH22_19905).
- Hydroxypyruvate <=> 2-Hydroxy-3-oxopropanoate (R01394, EC 5.3.1.22). Catalysed by hydroxypyruvate isomerase: hyi (EZH22_11540).
- D-Glycerate <=> 2-Hydroxy-3-oxopropanoate. D-Glycerate + NAD+ <=> 2-Hydroxy-3-oxopropanoate + NADH + H+ (R01745, EC 1.1.1.60). Catalysed by 2-hydroxy-3-oxopropionate reductase: EZH22_11535.
- D-Glycerate <=> 2-Hydroxy-3-oxopropanoate. D-Glycerate + NADP+ <=> 2-Hydroxy-3-oxopropanoate + NADPH + H+ (R01747, EC 1.1.1.60). Catalysed by 2-hydroxy-3-oxopropionate reductase: EZH22_11535.
- D-Glycerate => 2-Phospho-D-glycerate. D-Glycerate + ATP <=> 2-Phospho-D-glycerate + ADP (R08572, EC 2.7.1.165). Catalysed by glycerate 2-kinase: EZH22_26625.
- Acetate => Acetyl-CoA. ATP + Acetate + CoA <=> AMP + Diphosphate + Acetyl-CoA (R00235, EC 6.2.1.1). Catalysed by acetyl-CoA synthetase: EZH22_02180, EZH22_06350, EZH22_07300, EZH22_12805, EZH22_23955, acs (EZH22_26805), EZH22_28590.
- 4-Hydroxy-2-oxoglutarate <=> Pyruvate + Glyoxylate (R00470, EC 4.1.3.42). Catalysed by 2-dehydro-3-deoxyphosphogluconate aldolase / (4S)-4-hydroxy-2-oxoglutarate aldolase: eda (EZH22_24845).

Compounds on the reference map, across all species:
Oxygen; CO2; Ammonia; Pyruvate; Acetyl-CoA; L-Glutamate; 2-Oxoglutarate; Hydrogen peroxide; Acetate; Oxaloacetate; Glycine; Succinate; Glyoxylate; Formate; L-Glutamine; L-Serine; Succinyl-CoA; Propanoyl-CoA; Glycerone phosphate; Butanoyl-CoA; (S)-Malate; Citrate; Glycolate; Hydroxypyruvate; 3-Phospho-D-glycerate; Oxalate; D-Glycerate; Glycolaldehyde; Isocitrate; Oxalyl-CoA; Acetoacetyl-CoA; cis-Aconitate; meso-Tartaric acid; 2-Phospho-D-glycerate; (S)-Methylmalonyl-CoA; Formyl-CoA; Crotonoyl-CoA; Pentanoyl-CoA; (R,R)-Tartaric acid; Dihydroxyfumarate; 2-Phosphoglycolate; 4-Hydroxy-2-oxoglutarate; 2-Hydroxy-3-oxopropanoate; D-Ribulose 1,5-bisphosphate; (R)-Methylmalonyl-CoA; Ethylene glycol; Mesaconate; 3-Ethylmalate; 3-Oxalomalate; 3-Propylmalate; Formyl phosphate; 2-Hydroxy-3-oxoadipate; 2-Hydroxy-3-oxosuccinate; trans-2,3-Epoxysuccinate; (R)-3-Hydroxybutanoyl-CoA; L-threo-3-Methylaspartate; L-Malyl-CoA; L-erythro-3-Methylmalyl-CoA; 2-Methylfumaryl-CoA; N-Formylderivatives; (2S)-Ethylmalonyl-CoA; (2S)-Methylsuccinyl-CoA; (2R)-Ethylmalonyl-CoA; D-Ribulose 1-phosphate

Modules complete in this genome:
- Propanoyl-CoA metabolism, propanoyl-CoA => succinyl-CoA (M00741)
- Glycine cleavage system (M00621)

Related pathways:
- Glycolysis / Gluconeogenesis; Citrate cycle (TCA cycle); Pentose phosphate pathway; Ascorbate and aldarate metabolism; Fatty acid degradation; Purine metabolism; Alanine, aspartate and glutamate metabolism; Glycine, serine and threonine metabolism; Pyruvate metabolism; Carbon fixation by Calvin cycle; Vitamin B6 metabolism; Nitrogen metabolism
